PD-L1 expression and PD-1 checkpoint pathway in cancer - Bos indicus (zebu cattle)
KEGG pathway biu05235
Organism: Bos indicus (zebu cattle) (Eukaryotes > Animals > Mammals > Artiodactyla)
Projected from a reference pathway through KEGG orthologs, so not all of it need apply to this organism.
Class: Human Diseases > Cancer: overview

Programmed cell death 1 (PD1) and its ligand (PDL1) are key regulatory physiological immune checkpoints that maintain self-tolerance in the organism by regulating the degree of activation of T and B  cells amongst other immune cell types. In solid tumors, the PD-1/PD-L1 inhibitory pathway can be (mis-)used to silence the immune system by increasing the expression of PD-L1 on the tumor cell surface. Up-regulation of PD-L1 is caused by activation of pro-survival pathways MAPK and PI3K/Akt as well as transcriptional factors HIF-1, STAT3 and NF-kappa B. The MAPK and PI3K signalling pathways are activated by gene mutations and growth factors. PD-L1 on tumor cells may then engage the PD-1 receptors resulting in suppression of T-cell mediated immune response. Therapeutic antibodies blocking the PD-1/PD-L1 pathway by targeting PD-L1 or PD-1 are highly effective in rescuing T cell anti-tumor effector functions.

## Interactions and regulation (reference wiring, genes placed by orthology)
  Key: -> activation, -| inhibition, => induced expression, =| repressed expression, --- binding, -+- dissociation, ..> indirect effect, -/- lost interaction, ... state change.
  HIF1A => CD274
  EGF -> EGFR
  EGFR -> KRAS/NRAS/109560940 [HRAS]; PIK3CB group (PIK3CB, PIK3CD, PIK3CA, PIK3R1, PIK3R2, PIK3R3)
  PIK3CB group -> Phosphatidylinositol-3,4,5-trisphosphate
  Phosphatidylinositol-3,4,5-trisphosphate -> AKT2/AKT3
  AKT2/AKT3 -> CHUK/IKBKB (phosphorylation)
  AKT2/AKT3 -> MTOR (indirect effect)
  MTOR -> RPS6KB2/RPS6KB1 (phosphorylation)
  CHUK/IKBKB phosphorylates NFKBIB/NFKBIA/NFKBIE
  NFKBIB/NFKBIA/NFKBIE -+- NFKB1/RELA
  NFKB1/RELA => CD274
  KRAS/NRAS/109560940 [HRAS] -> RAF1
  RAF1 -> MAP2K1/MAP2K2 (phosphorylation)
  MAP2K1/MAP2K2 -> MAPK3/MAPK1 (phosphorylation)
  MAPK3/MAPK1 -> FOS/JUN
  FOS/JUN => CD274
  EML4/ALK -> KRAS/NRAS/109560940 [HRAS]; PIK3CB group
  PTEN -/- Phosphatidylinositol-3,4,5-trisphosphate
  IFNG -> IFNGR1/IFNGR2
  IFNGR1/IFNGR2 -> KRAS/NRAS/109560940 [HRAS]; PIK3CB group; JAK1/JAK2
  JAK1/JAK2 -> STAT1/STAT3 (phosphorylation)
  STAT1/STAT3 => CD274
  TLR2/TLR4/TLR9 -> the complex of MYD88 + TIRAP; the complex of TICAM1 + TICAM2
  the complex of MYD88 + TIRAP -> TRAF6 (indirect effect)
  TRAF6 -> MAP2K1/MAP2K2 (indirect effect)
  MAPK3/MAPK1 -> NFATC1/NFATC2/NFATC3
  NFATC1/NFATC2/NFATC3 => CD274
  the complex of TICAM1 + TICAM2 -> CHUK/IKBKB (indirect effect)
  NFKB1/RELA -+- NFKBIB/NFKBIA/NFKBIE
  CD274 -> PDCD1
  PDCD1 --- PTPN6/PTPN11/109570168 [PTPN11]
  PTPN6/PTPN11/109570168 [PTPN11] => BATF/BATF3/BATF2 (indirect effect)
  PTPN6/PTPN11/109570168 [PTPN11] -| CSNK2A1/CSNK2A2/CSNK2B (indirect effect)
  PTPN6/PTPN11/109570168 [PTPN11] -| PRKCQ
  PTPN6/PTPN11/109570168 [PTPN11] -| PIK3CB group; ZAP70; MAPK3/MAPK1 (dephosphorylation)
  CSNK2A1/CSNK2A2/CSNK2B -| PTEN
  PTEN -| Phosphatidylinositol-3,4,5-trisphosphate (dephosphorylation)
  ZAP70 -> LAT (phosphorylation)
  LAT --- PLCG1
  PLCG1 -> D-myo-Inositol 1,4,5-trisphosphate; Diacylglycerol
  Diacylglycerol -> RASGRP1
  RASGRP1 -> KRAS/NRAS/109560940 [HRAS]
  MAPK3/MAPK1 -> FOS/JUN (phosphorylation)
  AKT2/AKT3 -> JUN
  JUN -> FOS/JUN
  PRKCQ -> NFKB1/RELA
  CD4 --- LCK
  LCK -> ZAP70 (phosphorylation)
  CD247 -> PIK3CB group (indirect effect)
  CD247 -> MAP3K3
  MAP3K3 -> MAP2K3; MAP2K6 (phosphorylation)
  MAP2K6 -> MAPK14/MAPK13 (phosphorylation)
  MAP2K3 -> MAPK14/MAPK13 (phosphorylation)
  Calcium cation -> PPP3CC group (PPP3CC, PPP3CB, PPP3CA, PPP3R1, PPP3R2); RASGRP1
  PPP3CC group -> NFATC2/NFATC1/NFATC3 (dephosphorylation)
  CD28 -> PIK3CB group; PRKCQ

## Genes
  HIF1A (109565231): hypoxia-inducible factor 1-alpha [K08268]
  EGF (109559983): LOW QUALITY PROTEIN: pro-epidermal growth factor [K04357]
  EGFR (109576048): epidermal growth factor receptor [K04361; EC 2.7.10.1]
  109560940: GTPase HRas-like [K02833]
  KRAS (109559581): GTPase KRas isoform X1 [K07827]
  NRAS (109555890): GTPase NRas [K07828]
  RAF1 (109576053): LOW QUALITY PROTEIN: RAF proto-oncogene serine/threonine-protein kinase [K04366; EC 2.7.11.1]
  MAP2K1 (109564697): dual specificity mitogen-activated protein kinase kinase 1 isoform X1 [K04368; EC 2.7.12.2]
  MAP2K2 (109561751): dual specificity mitogen-activated protein kinase kinase 2 [K04369; EC 2.7.12.2]
  MAPK3 (109578667): mitogen-activated protein kinase 3 [K04371; EC 2.7.11.24]
  MAPK1 (109570973): mitogen-activated protein kinase 1 [K04371; EC 2.7.11.24]
  FOS (109565363): proto-oncogene c-Fos [K04379]
  JUN (109556235): transcription factor AP-1 [K04448]
  EML4 (109566017): echinoderm microtubule-associated protein-like 4 isoform X1 [K15420]
  ALK (109565582): ALK tyrosine kinase receptor [K05119; EC 2.7.10.1]
  PIK3R1 (109574805): LOW QUALITY PROTEIN: phosphatidylinositol 3-kinase regulatory subunit alpha [K02649]
  PIK3R2 (109561418): phosphatidylinositol 3-kinase regulatory subunit beta [K02649]
  PIK3R3 (109556345): phosphoinositide-3-kinase regulatory subunit alpha/beta/delta [K02649]
  PIK3CB (109559805): phosphatidylinositol 4,5-bisphosphate 3-kinase catalytic subunit beta isoform [K00922; EC 2.7.1.153]
  PIK3CD (109570415): phosphatidylinositol 4,5-bisphosphate 3-kinase catalytic subunit delta isoform [K00922; EC 2.7.1.153]
  PIK3CA (109557823): LOW QUALITY PROTEIN: phosphatidylinositol 4,5-bisphosphate 3-kinase catalytic subunit alpha isoform [K00922; EC 2.7.1.153]
  PTEN (109552991): phosphatidylinositol 3,4,5-trisphosphate 3-phosphatase and dual-specificity protein phosphatase PTEN [K01110; EC 3.1.3.16, 3.1.3.48, 3.1.3.67]
  AKT2 (109572496): RAC-beta serine/threonine-protein kinase [K04456; EC 2.7.11.1]
  AKT3 (109570286): RAC-gamma serine/threonine-protein kinase isoform X1 [K04456; EC 2.7.11.1]
  MTOR (109570401): serine/threonine-protein kinase mTOR [K07203; EC 2.7.11.1]
  RPS6KB2 (109554358): ribosomal protein S6 kinase beta-2 [K04688; EC 2.7.11.1]
  RPS6KB1 (109573726): ribosomal protein S6 kinase beta-1 [K04688; EC 2.7.11.1]
  CHUK (109553086): inhibitor of nuclear factor kappa-B kinase subunit alpha isoform X1 [K04467; EC 2.7.11.10]
  IKBKB (109553353): inhibitor of nuclear factor kappa-B kinase subunit beta [K07209; EC 2.7.11.10]
  NFKBIA (109575581): NF-kappa-B inhibitor alpha [K04734]
  NFKBIB (109572576): NF-kappa-B inhibitor beta [K02581]
  NFKBIE (109577350): NF-kappa-B inhibitor epsilon [K05872]
  NFKB1 (109560296): LOW QUALITY PROTEIN: nuclear factor NF-kappa-B p105 subunit [K02580]
  RELA (109554392): transcription factor p65 [K04735]
  IFNG (109558719): interferon gamma [K04687]
  IFNGR1 (109563984): interferon gamma receptor 1 [K05132]
  IFNGR2 (109569763): interferon gamma receptor 2 [K05133]
  JAK1 (109556202): LOW QUALITY PROTEIN: tyrosine-protein kinase JAK1 [K11217; EC 2.7.10.2]
  JAK2 (109562906): tyrosine-protein kinase JAK2 isoform X1 [K04447; EC 2.7.10.2]
  STAT1 (109568771): signal transducer and activator of transcription 1-alpha/beta [K11220]
  STAT3 (109573817): signal transducer and activator of transcription 3 isoform X1 [K04692]
  TLR2 (109571498): toll-like receptor 2 [K10159]
  TLR4 (109563399): toll-like receptor 4 isoform X1 [K10160]
  TLR9 (109576281): toll-like receptor 9 [K10161]
  TIRAP (109554591): toll/interleukin-1 receptor domain-containing adapter protein [K05403]
  MYD88 (109576356): myeloid differentiation primary response protein MyD88 isoform X1 [K04729]
  TRAF6 (109565970): LOW QUALITY PROTEIN: TNF receptor-associated factor 6-like [K03175; EC 2.3.2.27]
  NFATC1 (109577750): nuclear factor of activated T-cells, cytoplasmic 1 isoform X1 [K04446]
  NFATC2 (109567554): nuclear factor of activated T-cells, cytoplasmic 2 isoform X1 [K17332]
  NFATC3 (109572084): nuclear factor of activated T-cells, cytoplasmic 3 isoform X1 [K17333]
  TICAM1 (109561728): TIR domain-containing adapter molecule 1 [K05842]
  TICAM2 (109564619): TIR domain-containing adapter molecule 2 [K05409]
  CD274 (109562902): programmed cell death 1 ligand 1 isoform X1 [K06745]
  PDCD1 (109556613): programmed cell death protein 1 isoform X1 [K06744]
  PTPN6 (109558908): tyrosine-protein phosphatase non-receptor type 6 isoform X1 [K05697; EC 3.1.3.48]
  PTPN11 (109570927): tyrosine-protein phosphatase non-receptor type 11 [K07293; EC 3.1.3.48]
  109570168: tyrosine-protein phosphatase non-receptor type 11-like [K07293; EC 3.1.3.48]
  BATF (109565365): basic leucine zipper transcriptional factor ATF-like [K09034]
  BATF3 (109570757): basic leucine zipper transcriptional factor ATF-like 3 isoform X1 [K09034]
  BATF2 (109554671): basic leucine zipper transcriptional factor ATF-like 2 isoform X1 [K09034]
  CSNK2A1 (109567333): casein kinase II subunit alpha [K03097; EC 2.7.11.1]
  CSNK2A2 (109572558): casein kinase II subunit alpha' isoform X1 [K03097; EC 2.7.11.1]
  CSNK2B (109577169): casein kinase II subunit beta [K03115]
  CD4 (109558922): T-cell surface glycoprotein CD4 [K06454]
  LCK (109572368): tyrosine-protein kinase Lck [K05856; EC 2.7.10.2]
  CD3E (109569940): T-cell surface glycoprotein CD3 epsilon chain [K06451]
  CD3G (109569992): T-cell surface glycoprotein CD3 gamma chain [K06452]
  CD247 (109577671): T-cell surface glycoprotein CD3 zeta chain isoform X1 [K06453]
  CD3D (109569960): T-cell surface glycoprotein CD3 delta chain [K06450]
  ZAP70 (109565800): tyrosine-protein kinase ZAP-70 isoform X1 [K07360; EC 2.7.10.2]
  MAP3K3 (109573385): mitogen-activated protein kinase kinase kinase 3 isoform X1 [K04421; EC 2.7.11.25]
  MAP2K3 (109574182): dual specificity mitogen-activated protein kinase kinase 3 [K04432; EC 2.7.12.2]
  MAP2K6 (109573853): dual specificity mitogen-activated protein kinase kinase 6 isoform X1 [K04433; EC 2.7.12.2]
  MAPK14 (109577010): mitogen-activated protein kinase 14 isoform X1 [K04441; EC 2.7.11.24]
  MAPK13 (109577419): mitogen-activated protein kinase 13 [K04441; EC 2.7.11.24]
  LAT (109578681): linker for activation of T-cells family member 1 isoform X1 [K07362]
  PLCG1 (109567698): 1-phosphatidylinositol 4,5-bisphosphate phosphodiesterase gamma-1 [K01116; EC 3.1.4.11]
  PPP3CC (109563107): serine/threonine-protein phosphatase 2B catalytic subunit gamma isoform isoform X1 [K04348; EC 3.1.3.16]
  PPP3CB (109553732): serine/threonine-protein phosphatase 2B catalytic subunit beta isoform isoform X1 [K04348; EC 3.1.3.16]
  PPP3CA (109560300): serine/threonine-protein phosphatase 2B catalytic subunit alpha isoform isoform X1 [K04348; EC 3.1.3.16]
  PPP3R1 (109566227): calcineurin subunit B type 1 [K06268]
  PPP3R2 (109563306): calcineurin subunit B type 2 [K06268]
  RASGRP1 (109564913): RAS guanyl-releasing protein 1 isoform X1 [K04350]
  CD28 (109569809): T-cell-specific surface glycoprotein CD28 [K06470]
  PRKCQ (109567889): protein kinase C theta type [K18052; EC 2.7.11.13]

## Compounds on the reference map, across all species
Calcium cation; Diacylglycerol; D-myo-Inositol 1,4,5-trisphosphate; Phosphatidylinositol-3,4,5-trisphosphate

## Related pathways
  MAPK signaling pathway; Calcium signaling pathway; HIF-1 signaling pathway; PI3K-Akt signaling pathway; Cell adhesion molecules; Toll-like receptor signaling pathway; T cell receptor signaling pathway
